Quinolate metabolism in Vidua macroura

Class: Secondary metabolite metabolism. Proteins placed by automatic annotation (unreviewed entries).

Member: aminocarboxymuconate-semialdehyde decarboxylase (EC 4.1.1.45). Genes: Acmsd (VIDMAC_R07813, A0A852E4Y2)
  (2Z,4Z)-2-amino-3-carboxymuconate 6-semialdehyde + H(+) = 2-aminomuconate 6-semialdehyde + CO2 [RHEA:16557]
